# Pentose and glucuronate interconversions - Nitrospira defluvii
KEGG pathway nde00040
Organism: Nitrospira defluvii (Prokaryotes > Bacteria > Nitrospirota > Nitrospira)
Projected from a reference pathway through KEGG orthologs, so not all of it need apply to this organism.
Class: Metabolism > Carbohydrate metabolism

## Reactions
- UDP-glucose <=> UDP-glucuronate. UDP-glucose + H2O + 2 NAD+ <=> UDP-glucuronate + 2 NADH + 2 H+ (R00286, EC 1.1.1.22). Catalysed by UDPglucose 6-dehydrogenase: udg (NIDE2887), udg (NIDE4145).
- D-Glucose 1-phosphate => UDP-glucose. UTP + D-Glucose 1-phosphate <=> Diphosphate + UDP-glucose (R00289, EC 2.7.7.9). Catalysed by UTP--glucose-1-phosphate uridylyltransferase: galU (NIDE3045).
- D-Ribulose 5-phosphate <=> D-Xylulose 5-phosphate (R01529, EC 5.1.3.1). Catalysed by ribulose-phosphate 3-epimerase: rpe (NIDE0397).
